# DNA damage response > homologous recombination repair (HR) > Smc5-Smc6 complex > NSE2-SMC5-SMC6 subcomplex > SUMO-ligase component HYP2/NSE2

Organism: Oryza sativa Japonica Group
Source: MapMan bin assignment (MapMan store resource 541)

Genes assigned to this bin (1):
- LOC4339616 (E3 SUMO-protein ligase MMS21)

Identifier: 14.3.4.1.3
Parent bin: DNA damage response > homologous recombination repair (HR) > Smc5-Smc6 complex > NSE2-SMC5-SMC6 subcomplex
